Organism: Gallus gallus

Ligands in cell-cell communication lists:
1. BLEC1: listed by ConnectomeDB2025; inferred from the human pair; PMID 20194751, 17057721, 23929856, 16339512, 29721382, 12858173, 14990792, 16751398

Receptor: BLEC2